Organism: Citrus clementina
Source: MapMan bin assignment (PLAZA 5.0)

Genes assigned to this bin (2):
- LOC18054367 (fructose-bisphosphate aldolase, cytoplasmic isozyme 1)
- LOC18040008

MapMan bin: Cellular respiration > glycolysis > cytosolic glycolysis > fructose-bisphosphate aldolase (FBA)
Identifier: 2.1.1.2
Parent bin: Cellular respiration > glycolysis > cytosolic glycolysis
